A KEGG organism pathway
Organism: Moritella viscosa (Prokaryotes > Bacteria > other Gammaproteobacteria > Moritella)
Derived from the reference map by orthology, which does not show that the pathway is active here.

Reaction sequence 1
1. 3-Phospho-D-glycerate <=> 3-Phosphonooxypyruvate. 3-Phospho-D-glycerate + NAD+ <=> 3-Phosphonooxypyruvate + NADH + H+ (R01513, EC 1.1.1.95). Catalysed by D-3-phosphoglycerate dehydrogenase / 2-oxoglutarate reductase: serA (MVIS_0839).
2. 3-Phosphonooxypyruvate <=> O-Phospho-L-serine. O-Phospho-L-serine + 2-Oxoglutarate <=> 3-Phosphonooxypyruvate + L-Glutamate (R04173, EC 2.6.1.52). Catalysed by phosphoserine aminotransferase: serC (MVIS_2579), serC (MVIS_4328).
3. O-Phospho-L-serine => L-Serine. O-Phospho-L-serine + H2O <=> L-Serine + Orthophosphate (R00582, EC 3.1.3.3). Catalysed by phosphoserine phosphatase: serB (MVIS_3796).

Reaction sequence 2
1. Choline => Betaine aldehyde. Choline + Acceptor <=> Betaine aldehyde + Reduced acceptor (R01025, EC 1.1.99.1). Catalysed by choline dehydrogenase: betA (MVIS_3005).
2. Betaine aldehyde => Betaine. Betaine aldehyde + NAD+ + H2O <=> Betaine + NADH + 2 H+ (R02565, EC 1.2.1.8). Catalysed by betaine-aldehyde dehydrogenase: betB (MVIS_3006). Alternatively: Betaine aldehyde + NADP+ + H2O <=> Betaine + NADPH + 2 H+ (R02566, EC 1.2.1.8). Catalysed by betaine-aldehyde dehydrogenase: betB.

Reaction sequence 3
1. Glycine + Lipoylprotein <=> [Protein]-S8-aminomethyldihydrolipoyllysine + CO2 (R03425, EC 1.4.4.2). Catalysed by glycine cleavage system P protein (glycine dehydrogenase): gcvP (MVIS_0852).
2. [Protein]-S8-aminomethyldihydrolipoyllysine + Tetrahydrofolate <=> Dihydrolipoylprotein + 5,10-Methylenetetrahydrofolate + Ammonia (R04125, EC 2.1.2.10). Catalysed by glycine cleavage system T protein (aminomethyltransferase): gcvT (MVIS_0850).
3. Dihydrolipoylprotein => Lipoylprotein. Dihydrolipoylprotein + NAD+ <=> Lipoylprotein + NADH + H+ (R03815, EC 1.8.1.4). Catalysed by dihydrolipoyl dehydrogenase: MVIS_1211, lpdA (MVIS_4162).
4. From the substrate of step 2: Glycine + Tetrahydrofolate => Ammonia + 5,10-Methylenetetrahydrofolate. Glycine + Tetrahydrofolate + NAD+ <=> 5,10-Methylenetetrahydrofolate + Ammonia + CO2 + NADH + H+ (R01221, EC 1.4.1.27). Catalysed by glycine cleavage system P protein (glycine dehydrogenase): gcvP; dihydrolipoyl dehydrogenase: MVIS_1211, lpdA; glycine cleavage system T protein (aminomethyltransferase): gcvT; glycine cleavage system H protein: gcvH (MVIS_0851).

Reaction sequence 4 (genes listed for only part of it)
1. L-Aspartate => 4-Phospho-L-aspartate. ATP + L-Aspartate <=> ADP + 4-Phospho-L-aspartate (R00480, EC 2.7.2.4). Catalysed by aspartate kinase: lysC (MVIS_0481); bifunctional aspartokinase / homoserine dehydrogenase 1: thrA (MVIS_0829); bifunctional aspartokinase / homoserine dehydrogenase 2: metL (MVIS_4312).
2. 4-Phospho-L-aspartate => L-Aspartate 4-semialdehyde. L-Aspartate 4-semialdehyde + Orthophosphate + NADP+ <=> 4-Phospho-L-aspartate + NADPH + H+ (R02291, EC 1.2.1.11). Catalysed by aspartate-semialdehyde dehydrogenase: asd (MVIS_3049).
3. L-Aspartate 4-semialdehyde <=> L-Homoserine. L-Homoserine + NAD+ <=> L-Aspartate 4-semialdehyde + NADH + H+ (R01773, EC 1.1.1.3). Catalysed by bifunctional aspartokinase / homoserine dehydrogenase 1: thrA; bifunctional aspartokinase / homoserine dehydrogenase 2: metL. Alternatively: L-Homoserine + NADP+ <=> L-Aspartate 4-semialdehyde + NADPH + H+ (R01775, EC 1.1.1.3). Catalysed by bifunctional aspartokinase / homoserine dehydrogenase 1: thrA; bifunctional aspartokinase / homoserine dehydrogenase 2: metL.
4. L-Homoserine => O-Phospho-L-homoserine. Reaction R01771. No gene is listed for this step.
5. O-Phospho-L-homoserine => L-Threonine. O-Phospho-L-homoserine + H2O <=> L-Threonine + Orthophosphate (R01466, EC 4.2.3.1). Catalysed by threonine synthase: thrC (MVIS_0831).

Further reactions
* L-Aspartate 4-semialdehyde => L-2,4-Diaminobutanoate. L-Glutamate + L-Aspartate 4-semialdehyde <=> 2-Oxoglutarate + L-2,4-Diaminobutanoate (R06977, EC 2.6.1.76). Catalysed by diaminobutyrate-2-oxoglutarate transaminase: rhbA (MVIS_2443).
* Glycine <=> L-Serine. 5,10-Methylenetetrahydrofolate + Glycine + H2O <=> Tetrahydrofolate + L-Serine (R00945, EC 2.1.2.1). Catalysed by glycine hydroxymethyltransferase: glyA (MVIS_3744).
* L-Serine => Pyruvate. L-Serine <=> Pyruvate + Ammonia (R00220, EC 4.3.1.17, 4.3.1.19). Catalysed by L-serine dehydratase: MVIS_3437, MVIS_3467; threonine dehydratase: ilvA (MVIS_4367).
* L-2,4-Diaminobutanoate => 1,3-Diaminopropane. L-2,4-Diaminobutanoate <=> 1,3-Diaminopropane + CO2 (R07650, EC 4.1.1.86). Catalysed by L-2,4-diaminobutyrate decarboxylase: MVIS_2446.
* L-Threonine <=> Glycine. L-Threonine <=> Glycine + Acetaldehyde (R00751, EC 4.1.2.48). Catalysed by threonine aldolase: gly (MVIS_0815).
* Glycine <=> L-2-Amino-3-oxobutanoic acid. Acetyl-CoA + Glycine <=> CoA + L-2-Amino-3-oxobutanoic acid (R00371, EC 2.3.1.29). Catalysed by glycine C-acetyltransferase: kbl (MVIS_1627).
* Glycine <=> Glyoxylate. Glycine + 2-Oxoglutarate <=> Glyoxylate + L-Glutamate (R00372, EC 2.6.1.44). Catalysed by alanine-glyoxylate transaminase / serine-glyoxylate transaminase / serine-pyruvate transaminase: MVIS_4262.
* Glycine <=> L-Allothreonine. L-Allothreonine <=> Glycine + Acetaldehyde (R06171, EC 4.1.2.48). Catalysed by threonine aldolase: gly.
* L-Threonine => 2-Oxobutanoate. L-Threonine <=> 2-Oxobutanoate + Ammonia (R00996, EC 4.3.1.19). Catalysed by threonine dehydratase: ilvA.
* L-Threonine => L-2-Amino-3-oxobutanoic acid. L-Threonine + NAD+ <=> L-2-Amino-3-oxobutanoic acid + NADH + H+ (R01465, EC 1.1.1.103). Catalysed by threonine 3-dehydrogenase: tdh (MVIS_1628).
* L-Serine <=> Hydroxypyruvate. L-Serine + Pyruvate <=> Hydroxypyruvate + L-Alanine (R00585, EC 2.6.1.51). Catalysed by alanine-glyoxylate transaminase / serine-glyoxylate transaminase / serine-pyruvate transaminase: MVIS_4262.
* L-Serine <=> Glycine. L-Serine + Glyoxylate <=> Hydroxypyruvate + Glycine (R00588, EC 2.6.1.45). Catalysed by alanine-glyoxylate transaminase / serine-glyoxylate transaminase / serine-pyruvate transaminase: MVIS_4262.
* L-Serine <=> D-Serine (R00589, EC 5.1.1.10). Catalysed by amino-acid racemase: MVIS_2520; amino-acid racemase: alr (MVIS_2349).
* D-Serine <=> Pyruvate. D-Serine <=> Pyruvate + Ammonia (R00221, EC 4.3.1.18). Catalysed by D-serine dehydratase: dsdA (MVIS_3608).
* L-Serine => Phosphatidylserine. CDP-diacylglycerol + L-Serine <=> CMP + Phosphatidylserine (R01800, EC 2.7.8.8). Catalysed by CDP-diacylglycerol---serine O-phosphatidyltransferase: pssA (MVIS_3409).
* L-Serine => L-Tryptophan. L-Serine + Indoleglycerol phosphate <=> L-Tryptophan + D-Glyceraldehyde 3-phosphate + H2O (R02722, EC 4.2.1.20). Catalysed by tryptophan synthase alpha chain: trpA (MVIS_1055); tryptophan synthase beta chain: trpB (MVIS_1056).
* D-Glycerate <=> Hydroxypyruvate. D-Glycerate + NAD+ <=> Hydroxypyruvate + NADH + H+ (R01388, EC 1.1.1.29). Catalysed by glycerate dehydrogenase: MVIS_1399.
* D-Glycerate => 3-Phospho-D-glycerate. ATP + D-Glycerate <=> ADP + 3-Phospho-D-glycerate (R01514, EC 2.7.1.31). Catalysed by D-glycerate 3-kinase: MVIS_2387, MVIS_2664.
* 2-Phospho-D-glycerate <=> 3-Phospho-D-glycerate (R01518, EC 5.4.2.11, 5.4.2.12). Catalysed by 2,3-bisphosphoglycerate-independent phosphoglycerate mutase: gpmI (MVIS_4272); 2,3-bisphosphoglycerate-dependent phosphoglycerate mutase: MVIS_1376.

Name of this pathway: Glycine, serine and threonine metabolism - Moritella viscosa
KEGG pathway mvs00260
Class: Metabolism > Amino acid metabolism

Modules complete in this genome
* Serine biosynthesis, glycerate-3P => serine (M00020)
* Betaine biosynthesis, choline => betaine (M00555)
* Glycine cleavage system (M00621)
